Organism: Nocardioides lianchengensis. Proteins placed by automatic annotation (unreviewed entries).

Sub-pathway: IMP from hypoxanthine
Step 1 of 1: hypoxanthine phosphoribosyltransferase (EC 2.4.2.8). Genes: SAMN05421872_10439 (A0A1G6PKR0)
  IMP + diphosphate = hypoxanthine + 5-phospho-alpha-D-ribose 1-diphosphate [RHEA:17973]
  GMP + diphosphate = guanine + 5-phospho-alpha-D-ribose 1-diphosphate [RHEA:25424]

Pathway: IMP biosynthesis via salvage pathway (purine metabolism) in Nocardioides lianchengensis.
